A KEGG organism pathway
Organism: Bacteroides sp. CACC 737 (Prokaryotes > Bacteria > Bacteroidota > Bacteroides)
The steps and any description are KEGG's general ones. This genome's genes are matched to them by orthology.
Only part of this genome's gene assignments is listed here.

[Reaction sequence 1 (genes listed for only part of it)]
Step 1: D-Glucose 1-phosphate => dTDP-glucose. dTTP + D-Glucose 1-phosphate <=> Diphosphate + dTDP-glucose (R02328, EC 2.7.7.24). Catalysed by glucose-1-phosphate thymidylyltransferase: rfbA (H1A11_11495).
Step 2: dTDP-glucose => dTDP-4-oxo-6-deoxy-D-glucose. dTDP-glucose <=> dTDP-4-oxo-6-deoxy-D-glucose + H2O (R06513, EC 4.2.1.46). Catalysed by dTDP-glucose 4,6-dehydratase: rfbB (H1A11_11490).
Step 3: dTDP-4-oxo-6-deoxy-D-glucose <=> dTDP-4-dehydro-beta-L-rhamnose (R06514, EC 5.1.3.13). Catalysed by dTDP-4-dehydrorhamnose 3,5-epimerase: rfbC (H1A11_06970).
Step 4: dTDP-4-dehydro-beta-L-rhamnose => dTDP-L-rhamnose. Reaction R02777.

This pathway is Polyketide sugar unit biosynthesis - Bacteroides sp. CACC 737.
KEGG pathway bace00523
Class: Metabolism > Metabolism of terpenoids and polyketides

[Modules complete in this genome]
dTDP-L-Rha biosynthesis, Glc-1P => dTDP-L-Rha (M00793)
